Heme O biosynthesis in Leptospira ognonensis

Class: Porphyrin-containing compound metabolism. Proteins placed by automatic annotation (unreviewed entries).

Sub-pathway: heme O from protoheme
Step 1 of 1: heme o synthase (EC 2.5.1.141). Genes: cyoE (EHQ58_02995, A0A4R9K904)
  heme b + (2E,6E)-farnesyl diphosphate + H2O = Fe(II)-heme o + diphosphate [RHEA:28070]
